A KEGG organism pathway
Organism: Iamia majanohamensis (Prokaryotes > Bacteria > Actinomycetota > Iamia)
Projected from a reference pathway through KEGG orthologs, so not all of it need apply to this organism.

## Genes
  PO878_16230: glycoside hydrolase family 2 TIM barrel-domain containing protein [K01190; EC 3.2.1.23]
  PO878_21030: alpha-L-fucosidase [K01206; EC 3.2.1.51]

The pathway described above: Other glycan degradation - Iamia majanohamensis
KEGG pathway ima00511
Class: Metabolism > Glycan biosynthesis and metabolism
